A KEGG organism pathway
Organism: Pantoea phytobeneficialis (Prokaryotes > Bacteria > Enterobacteria > Pantoea)
The steps and any description are KEGG's general ones. This genome's genes are matched to them by orthology.

[Reaction sequence 1]
1) Sulfate <=> Adenylyl sulfate. ATP + Sulfate <=> Diphosphate + Adenylyl sulfate (R00529, EC 2.7.7.4). Catalysed by sulfate adenylyltransferase subunit 1: CTZ24_13070; sulfate adenylyltransferase subunit 2: CTZ24_13065.
2) Adenylyl sulfate => 3'-Phosphoadenylyl sulfate. ATP + Adenylyl sulfate <=> ADP + 3'-Phosphoadenylyl sulfate (R00509, EC 2.7.1.25). Catalysed by adenylylsulfate kinase: cysC (CTZ24_13075).
3) 3'-Phosphoadenylyl sulfate => Sulfite. Thioredoxin + 3'-Phosphoadenylyl sulfate <=> Thioredoxin disulfide + Sulfite + Adenosine 3',5'-bisphosphate (R02021, EC 1.8.4.8). Catalysed by phosphoadenosine phosphosulfate reductase: CTZ24_13045.
4) Sulfite <=> Hydrogen sulfide. Hydrogen sulfide + 3 NADP+ + 3 H2O <=> Sulfite + 3 NADPH + 3 H+ (R00858, EC 1.8.1.2). Catalysed by sulfite reductase (NADPH) flavoprotein alpha-component: CTZ24_02355, cysJ (CTZ24_13035); sulfite reductase (NADPH) hemoprotein beta-component: CTZ24_13040.

[Reaction sequence 2]
1) L-Serine => O-Acetyl-L-serine. L-Serine + Acetyl-CoA <=> O-Acetyl-L-serine + CoA (R00586, EC 2.3.1.30). Catalysed by serine O-acetyltransferase: CTZ24_19760.
2) O-Acetyl-L-serine + Hydrogen sulfide => L-Cysteine. O-Acetyl-L-serine + Hydrogen sulfide <=> L-Cysteine + Acetate (R00897, EC 2.5.1.47). Catalysed by cysteine synthase: cysK (CTZ24_14370).

[Further reactions]
3'-Phosphoadenylyl sulfate => Adenylyl sulfate. 3'-Phosphoadenylyl sulfate + H2O <=> Adenylyl sulfate + Orthophosphate (R00508, EC 3.1.3.7). Catalysed by 3'(2'), 5'-bisphosphate nucleotidase: CTZ24_17970.
O-Succinyl-L-homoserine + Hydrogen sulfide => Succinate + L-Homocysteine. O-Succinyl-L-homoserine + Hydrogen sulfide <=> L-Homocysteine + Succinate (R01288, EC 2.5.1.48). Catalysed by cystathionine gamma-synthase: CTZ24_19635.
Thiosulfate => Sulfite. Thiosulfate + Cyanide ion <=> Sulfite + Thiocyanate (R01931, EC 2.8.1.1). Catalysed by thiosulfate/3-mercaptopyruvate sulfurtransferase: CTZ24_13915, CTZ24_23440; thiosulfate sulfurtransferase: CTZ24_18910.
L-Homoserine => O-Succinyl-L-homoserine. Succinyl-CoA + L-Homoserine <=> CoA + O-Succinyl-L-homoserine (R01777, EC 2.3.1.46). Catalysed by homoserine O-acetyltransferase/O-succinyltransferase: CTZ24_08405, CTZ24_26375; homoserine O-succinyltransferase/O-acetyltransferase: CTZ24_01240.
Taurine => Sulfite. Taurine + 2-Oxoglutarate + Oxygen <=> Sulfite + Aminoacetaldehyde + Succinate + CO2 (R05320, EC 1.14.11.17). Catalysed by taurine dioxygenase: CTZ24_18635.
Alkanesulfonate => Sulfite. Alkanesulfonate + Reduced FMN + Oxygen <=> Aldehyde + FMN + Sulfite + H2O (R07210, EC 1.14.14.5). Catalysed by FMN reductase: CTZ24_06970; alkanesulfonate monooxygenase: ssuD (CTZ24_06960), CTZ24_14475, ssuD (CTZ24_20630).
Dimethyl sulfone => Methanesulfonic acid. Dimethyl sulfone + 2 Reduced FMN + 2 Oxygen <=> Methanesulfonic acid + Formaldehyde + 2 FMN + 2 H2O (R10203, EC 1.14.14.35). Catalysed by dimethylsulfone monooxygenase: sfnG (CTZ24_20735).
Methanesulfonic acid => Sulfite. Methanesulfonic acid + Reduced FMN + Oxygen <=> FMN + Sulfite + H2O + Formaldehyde (R10206, EC 1.14.14.34, 1.14.14.5). Catalysed by FMN reductase: CTZ24_06970; alkanesulfonate monooxygenase: ssuD, CTZ24_14475.

[Other genes on the map]
CTZ24_14315: thiosulfate transporter subunit [K02048]
CTZ24_19725: sulfate transporter subunit [K23163]
CTZ24_14320: sulfate/thiosulfate ABC transporter permease CysT [K02046]
cysW (CTZ24_14325): sulfate ABC transporter permease subunit CysW [K02047]
CTZ24_14330: sulfate/thiosulfate ABC transporter ATP-binding protein CysA [K02045; EC 7.3.2.3]
CTZ24_18650: taurine ABC transporter substrate-binding protein [K15551]
CTZ24_18640: taurine transporter subunit [K15552]
tauB (CTZ24_18645): taurine transporter ATP-binding subunit [K10831; EC 7.6.2.7]
CTZ24_06965: aliphatic sulfonate ABC transporter substrate-binding protein [K15553]
CTZ24_14470: aliphatic sulfonate-binding protein [K15553]
CTZ24_19015: nitrate ABC transporter substrate-binding protein [K15553]
CTZ24_20670: sulfonate ABC transporter substrate-binding protein [K15553]
CTZ24_22460: ABC transporter substrate-binding protein [K15553]
CTZ24_22475: ABC transporter substrate-binding protein [K15553]
CTZ24_25510: ABC transporter substrate-binding protein [K15553]
ssuC (CTZ24_06955): alkanesulfonate transporter permease subunit [K15554]
CTZ24_22465: sulfonate ABC transporter permease [K15554]
CTZ24_06950: aliphatic sulfonates ABC transporter ATP-binding protein [K15555; EC 7.6.2.14]
CTZ24_22455: ABC transporter [K15555; EC 7.6.2.14]

This pathway is Sulfur metabolism - Pantoea phytobeneficialis.
KEGG pathway ppho00920
Class: Metabolism > Energy metabolism

[Modules complete in this genome]
Cysteine biosynthesis, serine => cysteine (M00021)
Assimilatory sulfate reduction, sulfate => H2S (M00176)
